# Lipopolysaccharide biosynthesis - Kluyvera sp. CRP
KEGG pathway klu00540
Organism: Kluyvera sp. CRP (Prokaryotes > Bacteria > Enterobacteria > Kluyvera)
The steps and any description are KEGG's general ones. This genome's genes are matched to them by orthology.
Class: Metabolism > Glycan biosynthesis and metabolism

Lipopolysaccharide (LPS) is the major component of the outer membrane of Gram-negative bacteria consisting of three domains: a hydrophobic anchor called lipid A, a non-repeating core oligosaccharide (OS) and a repetitive glycan polymer called O-antigen or O-polysaccharide (O-PS). The enzymes for the biosynthesis of lipid A are well conserved among Gram-negative bacterial species. The core OS connecting lipid A with O-antigen is divided into inner and outer parts. Five core types, K-12 and R1-R4, are identified in Escherichia coli, with the common inner part composed of Kdo (ketodeoxyoctulosonic acid) and Hep (heptose) residues and the outer part made of various sugar residues. O-antigen is the most variable part used for serotyping of pathogenic Escherichia coli, where about 170 types are known. All three domains are involved in toxicity, pathogenicity, antimicrobial resistance and other activities.

[KDO2-lipid A biosynthesis, Raetz pathway, LpxL-LpxM type (module M00060, complete in this genome)]
1. UDP-N-acetyl-alpha-D-glucosamine => UDP-3-O-(3-hydroxytetradecanoyl)-N-acetylglucosamine. (3R)-3-Hydroxytetradecanoyl-[acyl-carrier protein] + UDP-N-acetyl-alpha-D-glucosamine <=> Acyl-carrier protein + UDP-3-O-(3-hydroxytetradecanoyl)-N-acetylglucosamine (R04567, EC 2.3.1.129). Catalysed by UDP-N-acetylglucosamine acyltransferase: lpxA (K7B04_00515).
2. UDP-3-O-(3-hydroxytetradecanoyl)-N-acetylglucosamine => UDP-3-O-(3-hydroxytetradecanoyl)-D-glucosamine. UDP-3-O-(3-hydroxytetradecanoyl)-N-acetylglucosamine + H2O <=> UDP-3-O-(3-hydroxytetradecanoyl)-D-glucosamine + Acetate (R04587, EC 3.5.1.108). Catalysed by UDP-3-O-[3-hydroxymyristoyl] N-acetylglucosamine deacetylase: lpxC (K7B04_00935).
3. UDP-3-O-(3-hydroxytetradecanoyl)-D-glucosamine => UDP-2,3-bis(3-hydroxytetradecanoyl)glucosamine. UDP-3-O-(3-hydroxytetradecanoyl)-D-glucosamine + (3R)-3-Hydroxytetradecanoyl-[acyl-carrier protein] <=> UDP-2,3-bis(3-hydroxytetradecanoyl)glucosamine + Acyl-carrier protein (R04550, EC 2.3.1.191). Catalysed by UDP-3-O-[3-hydroxymyristoyl] glucosamine N-acyltransferase: lpxD (K7B04_00525).
4. UDP-2,3-bis(3-hydroxytetradecanoyl)glucosamine => Lipid X. UDP-2,3-bis(3-hydroxytetradecanoyl)glucosamine + H2O <=> UMP + Lipid X (R04549, EC 3.6.1.54). Catalysed by UDP-2,3-diacylglucosamine hydrolase: lpxH (K7B04_11690).
5. UDP-2,3-bis(3-hydroxytetradecanoyl)glucosamine + Lipid X => Lipid A disaccharide. UDP-2,3-bis(3-hydroxytetradecanoyl)glucosamine + Lipid X <=> UDP + Lipid A disaccharide (R04606, EC 2.4.1.182). Catalysed by lipid-A-disaccharide synthase: lpxB (K7B04_00510).
6. Lipid A disaccharide => 2,3,2'3'-Tetrakis(3-hydroxytetradecanoyl)-D-glucosaminyl-1,6-beta-D-glucosamine 1,4'-bisphosphate. ATP + Lipid A disaccharide <=> ADP + 2,3,2'3'-Tetrakis(3-hydroxytetradecanoyl)-D-glucosaminyl-1,6-beta-D-glucosamine 1,4'-bisphosphate (R04657, EC 2.7.1.130). Catalysed by tetraacyldisaccharide 4'-kinase: lpxK (K7B04_13515).
7. 2,3,2'3'-Tetrakis(3-hydroxytetradecanoyl)-D-glucosaminyl-1,6-beta-D-glucosamine 1,4'-bisphosphate => 3-Deoxy-D-manno-octulosonyl-lipid IV(A). 2,3,2'3'-Tetrakis(3-hydroxytetradecanoyl)-D-glucosaminyl-1,6-beta-D-glucosamine 1,4'-bisphosphate + CMP-3-deoxy-D-manno-octulosonate <=> 3-Deoxy-D-manno-octulosonyl-lipid IV(A) + CMP (R04658, EC 2.4.99.12). Catalysed by 3-deoxy-D-manno-octulosonic-acid transferase: waaA (K7B04_06090).
8. 3-Deoxy-D-manno-octulosonyl-lipid IV(A) => KDO2-lipid IVA. 3-Deoxy-D-manno-octulosonyl-lipid IV(A) + CMP-3-deoxy-D-manno-octulosonate <=> KDO2-lipid IVA + CMP (R05074, EC 2.4.99.13). Catalysed by 3-deoxy-D-manno-octulosonic-acid transferase: waaA.
9. KDO2-lipid IVA => Lauroyl-KDO2-lipid IV(A). Dodecanoyl-[acyl-carrier protein] + KDO2-lipid IVA <=> Lauroyl-KDO2-lipid IV(A) + Acyl-carrier protein (R05146, EC 2.3.1.241). Catalysed by Kdo2-lipid IVA lauroyltransferase/acyltransferase: K7B04_14470.
10. Lauroyl-KDO2-lipid IV(A) => KDO2-lipid A. Tetradecanoyl-[acp] + Lauroyl-KDO2-lipid IV(A) <=> KDO2-lipid A + Acyl-carrier protein (R05075, EC 2.3.1.243). Catalysed by lauroyl-Kdo2-lipid IVA myristoyltransferase: lpxM (K7B04_19660).

[Further reactions]
- 1-Dephospho-KDO2-lipid A => 1-PEtN-KDO2-lipid A. Phosphatidylethanolamine + 1-Dephospho-KDO2-lipid A <=> Diacylglycerol + 1-PEtN-KDO2-lipid A (R12202, EC 2.7.8.43). Catalysed by lipid A ethanolaminephosphotransferase: eptA (K7B04_12740).
- Undecaprenyl phosphate alpha-L-Ara4N + 2,3,2'3'-Tetrakis(3-hydroxytetradecanoyl)-D-glucosaminyl-1,6-beta-D-glucosamine 1,4'-bisphosphate => Lipid IIA. Undecaprenyl phosphate alpha-L-Ara4N + 2,3,2'3'-Tetrakis(3-hydroxytetradecanoyl)-D-glucosaminyl-1,6-beta-D-glucosamine 1,4'-bisphosphate <=> Lipid IIA + di-trans,poly-cis-Undecaprenyl phosphate (R09773, EC 2.4.2.43). Catalysed by 4-amino-4-deoxy-L-arabinose transferase: arnT (K7B04_06725).
- Lipid IIA => Lipid IIB. Palmitoylphosphatidylcholine + Lipid IIA <=> 2-Acyl-sn-glycero-3-phosphocholine + Lipid IIB (R12206, EC 2.3.1.251). Catalysed by lipid IVA palmitoyltransferase: pagP (K7B04_12045).
- 2,3,2'3'-Tetrakis(3-hydroxytetradecanoyl)-D-glucosaminyl-1,6-beta-D-glucosamine 1,4'-bisphosphate => Lipid IVB. Palmitoylphosphatidylcholine + 2,3,2'3'-Tetrakis(3-hydroxytetradecanoyl)-D-glucosaminyl-1,6-beta-D-glucosamine 1,4'-bisphosphate <=> 2-Acyl-sn-glycero-3-phosphocholine + Lipid IVB (R12187, EC 2.3.1.251). Catalysed by lipid IVA palmitoyltransferase: pagP.
- Undecaprenyl phosphate alpha-L-Ara4N + Lipid IVB => Lipid IIB. Undecaprenyl phosphate alpha-L-Ara4N + Lipid IVB <=> Lipid IIB + di-trans,poly-cis-Undecaprenyl phosphate (R12207, EC 2.4.2.43). Catalysed by 4-amino-4-deoxy-L-arabinose transferase: arnT.
- Deacyl-lipid IVA => Deacyl-lipid IVB. Palmitoylphosphatidylcholine + Deacyl-lipid IVA <=> 2-Acyl-sn-glycero-3-phosphocholine + Deacyl-lipid IVB (R12200, EC 2.3.1.251). Catalysed by lipid IVA palmitoyltransferase: pagP.
- KDO2-lipid IVA => (9Z)-Hexadec-9-enoyl-KDO2-lipid IV(A). Hexadecenoyl-[acyl-carrier protein] + KDO2-lipid IVA <=> (9Z)-Hexadec-9-enoyl-KDO2-lipid IV(A) + Acyl-carrier protein (R10906, EC 2.3.1.242). Catalysed by KDO2-lipid IV(A) palmitoleoyltransferase: lpxP (K7B04_19570).
- (9Z)-Hexadec-9-enoyl-KDO2-lipid IV(A) => Palmitoleoyl-myristoyl-KDO2-lipid A. Tetradecanoyl-[acp] + (9Z)-Hexadec-9-enoyl-KDO2-lipid IV(A) <=> Palmitoleoyl-myristoyl-KDO2-lipid A + Acyl-carrier protein (R12197, EC 2.3.1.243). Catalysed by lauroyl-Kdo2-lipid IVA myristoyltransferase: lpxM.
- Undecaprenyl phosphate alpha-L-Ara4N + KDO2-lipid A => alpha-Kdo-(2->4)-alpha-Kdo-(2->6)-[4-P-L-Ara4N]-lipid A. KDO2-lipid A + Undecaprenyl phosphate alpha-L-Ara4N <=> alpha-Kdo-(2->4)-alpha-Kdo-(2->6)-[4-P-L-Ara4N]-lipid A + di-trans,poly-cis-Undecaprenyl phosphate (R09781, EC 2.4.2.43). Catalysed by 4-amino-4-deoxy-L-arabinose transferase: arnT.
- KDO2-lipid A => KDO2-lipid A 1-diphosphate. di-trans,poly-cis-Undecaprenyl diphosphate + KDO2-lipid A <=> di-trans,poly-cis-Undecaprenyl phosphate + KDO2-lipid A 1-diphosphate (R11186, EC 2.7.4.29). Catalysed by Kdo2-lipid A phosphotransferase: K7B04_21625.
- KDO2-lipid A => PEtN-KDO2-lipid A. Phosphatidylethanolamine + KDO2-lipid A <=> 1,2-Diacyl-sn-glycerol + PEtN-KDO2-lipid A (R11204, EC 2.7.8.42). Catalysed by KDO II ethanolaminephosphotransferase: eptB (K7B04_06460).
- KDO2-lipid A => KDO2-lipid A 1-(2-aminoethyl diphosphate). Phosphatidylethanolamine + KDO2-lipid A <=> Diacylglycerol + KDO2-lipid A 1-(2-aminoethyl diphosphate) (R11555, EC 2.7.8.43). Catalysed by lipid A ethanolaminephosphotransferase: eptA.
- KDO2-lipid A 1-(2-aminoethyl diphosphate) => KDO2-lipid A 1,4'-bis(2-aminoethyl diphosphate). Phosphatidylethanolamine + KDO2-lipid A 1-(2-aminoethyl diphosphate) <=> Diacylglycerol + KDO2-lipid A 1,4'-bis(2-aminoethyl diphosphate) (R11557, EC 2.7.8.43). Catalysed by lipid A ethanolaminephosphotransferase: eptA.
- KDO2-lipid A => (S)-2-Hydroxymyristate-modified lipid A. KDO2-lipid A + 2-Oxoglutarate + Oxygen <=> (S)-2-Hydroxymyristate-modified lipid A + Succinate + CO2 (R12210, EC 1.14.11.-). Catalysed by beta-hydroxylase: lpxO (K7B04_20330).
- KDO2-lipid A => C16-KDO2-lipid A. Palmitoylphosphatidylcholine + KDO2-lipid A <=> 2-Acyl-sn-glycero-3-phosphocholine + C16-KDO2-lipid A (R12211, EC 2.3.1.251). Catalysed by lipid IVA palmitoyltransferase: pagP.
- D-Arabinose 5-phosphate => 3-Deoxy-D-manno-octulosonate 8-phosphate. 3-Deoxy-D-manno-octulosonate 8-phosphate + Orthophosphate <=> Phosphoenolpyruvate + D-Arabinose 5-phosphate + H2O (R03254, EC 2.5.1.55). Catalysed by 2-dehydro-3-deoxyphosphooctonate aldolase (KDO 8-P synthase): kdsA (K7B04_18580).
- 3-Deoxy-D-manno-octulosonate 8-phosphate => 3-Deoxy-D-manno-octulosonate. 3-Deoxy-D-manno-octulosonate 8-phosphate + H2O <=> 3-Deoxy-D-manno-octulosonate + Orthophosphate (R03350, EC 3.1.3.45). Catalysed by 3-deoxy-D-manno-octulosonate 8-phosphate phosphatase (KDO 8-P phosphatase): kdsC (K7B04_07890).
- 3-Deoxy-D-manno-octulosonate => CMP-3-deoxy-D-manno-octulosonate. CTP + 3-Deoxy-D-manno-octulosonate <=> Diphosphate + CMP-3-deoxy-D-manno-octulosonate (R03351, EC 2.7.7.38). Catalysed by 3-deoxy-manno-octulosonate cytidylyltransferase (CMP-KDO synthetase): kdsB (K7B04_13530).
- Sedoheptulose 7-phosphate <=> D-glycero-beta-D-manno-Heptose 7-phosphate (R05645, EC 5.3.1.28). Catalysed by D-sedoheptulose 7-phosphate isomerase: lpcA (K7B04_00275).
- D-glycero-beta-D-manno-Heptose 7-phosphate => D-glycero-beta-D-manno-Heptose 1,7-bisphosphate. ATP + D-glycero-beta-D-manno-Heptose 7-phosphate <=> ADP + D-glycero-beta-D-manno-Heptose 1,7-bisphosphate (R05646, EC 2.7.1.167). Catalysed by D-beta-D-heptose 7-phosphate kinase / D-beta-D-heptose 1-phosphate adenosyltransferase: hldE (K7B04_08560).
- D-glycero-beta-D-manno-Heptose 1,7-bisphosphate => D-glycero-beta-D-manno-Heptose 1-phosphate. D-glycero-beta-D-manno-Heptose 1,7-bisphosphate + H2O <=> D-glycero-beta-D-manno-Heptose 1-phosphate + Orthophosphate (R05647, EC 3.1.3.82). Catalysed by D-glycero-D-manno-heptose 1,7-bisphosphate phosphatase: gmhB (K7B04_00415).
- D-glycero-beta-D-manno-Heptose 1-phosphate => ADP-D-glycero-beta-D-manno-heptose. ATP + D-glycero-beta-D-manno-Heptose 1-phosphate <=> Diphosphate + ADP-D-glycero-beta-D-manno-heptose (R05644, EC 2.7.7.70). Catalysed by D-beta-D-heptose 7-phosphate kinase / D-beta-D-heptose 1-phosphate adenosyltransferase: hldE.
- ADP-D-glycero-beta-D-manno-heptose <=> ADP-L-glycero-beta-D-manno-heptose (R05176, EC 5.1.3.20). Catalysed by ADP-L-glycero-D-manno-heptose 6-epimerase: rfaD (K7B04_06145).
- Sedoheptulose 7-phosphate <=> D-glycero-alpha-D-manno-Heptose 7-phosphate (R09769, EC 5.3.1.28). Catalysed by D-sedoheptulose 7-phosphate isomerase: lpcA.
- D-glycero-alpha-D-manno-Heptose 1,7-bisphosphate => D-glycero-alpha-D-manno-Heptose 1-phosphate. D-glycero-alpha-D-manno-Heptose 1,7-bisphosphate + H2O <=> D-glycero-alpha-D-manno-Heptose 1-phosphate + Orthophosphate (R09771, EC 3.1.3.83). Catalysed by D-glycero-D-manno-heptose 1,7-bisphosphate phosphatase: gmhB.
- Octadecanoyl-[acyl-carrier protein] + H. pylori KDO2-lipid IVA <=> Stearoyl-KDO2-lipid IVA + Acyl-carrier protein (R12193, EC 2.3.1.-). Catalysed by Kdo2-lipid IVA lauroyltransferase/acyltransferase: K7B04_14470.
- D-Arabinose 5-phosphate <=> D-Ribulose 5-phosphate (R01530, EC 5.3.1.13). Catalysed by arabinose-5-phosphate isomerase: kdsD (K7B04_07895).
- 3-Deoxy-D-manno-octulosonyl-lipid IV(A) + CMP-3-deoxy-D-manno-octulosonate <=> Di[3-deoxy-D-manno-octulosonyl]-lipid IV(A) + CMP (R06285, EC 2.4.99.13). Catalysed by 3-deoxy-D-manno-octulosonic-acid transferase: waaA.

[Other genes on the map]
- rfaC (K7B04_06135): lipopolysaccharide heptosyltransferase RfaC [K02841; EC 2.4.99.23]
- rfaF (K7B04_06140): ADP-heptose--LPS heptosyltransferase RfaF [K02843; EC 2.4.99.24]
- rfaP (K7B04_06115): lipopolysaccharide core heptose(I) kinase RfaP [K02848; EC 2.7.1.235]
- K7B04_06030: phosphoethanolamine transferase CptA [K19353; EC 2.7.8.-]
- rfaQ (K7B04_06105): lipopolysaccharide core heptosyltransferase RfaQ [K02849; EC 2.4.99.25]
- K7B04_06110: glycosyltransferase family 4 protein [K02844; EC 2.4.1.-]
- waaO (K7B04_06120): lipopolysaccharide 3-alpha-galactosyltransferase [K03275; EC 2.4.1.-]

[Compounds on the reference map, across all species]
UDP-N-acetyl-alpha-D-glucosamine; D-Ribulose 5-phosphate; Acyl-carrier protein; D-Arabinose 5-phosphate; 3-Deoxy-D-manno-octulosonate; Octadecanoyl-[acyl-carrier protein]; CMP-3-deoxy-D-manno-octulosonate; 3-Deoxy-D-manno-octulosonate 8-phosphate; UDP-2,3-bis(3-hydroxytetradecanoyl)glucosamine; UDP-3-O-(3-hydroxytetradecanoyl)-N-acetylglucosamine; Lipid X; 2,3,2'3'-Tetrakis(3-hydroxytetradecanoyl)-D-glucosaminyl-1,6-beta-D-glucosamine 1,4'-bisphosphate; Lipid A disaccharide; Dodecanoyl-[acyl-carrier protein]; Sedoheptulose 7-phosphate; Tetradecanoyl-[acp]; UDP-3-O-(3-hydroxytetradecanoyl)-D-glucosamine; 3-Deoxy-D-manno-octulosonyl-lipid IV(A); KDO2-lipid IVA; KDO2-lipid A; Lauroyl-KDO2-lipid IV(A); ADP-D-glycero-beta-D-manno-heptose; ADP-L-glycero-beta-D-manno-heptose; D-glycero-beta-D-manno-Heptose 7-phosphate; D-glycero-beta-D-manno-Heptose 1-phosphate; D-glycero-beta-D-manno-Heptose 1,7-bisphosphate; 4-O-Phospho-alpha-Kdo-(2->6)-lipid IVA; D-glycero-alpha-D-manno-Heptose 7-phosphate; D-glycero-alpha-D-manno-Heptose 1,7-bisphosphate; D-glycero-alpha-D-manno-Heptose 1-phosphate; GDP-D-glycero-alpha-D-manno-heptose; Lipid IIA; alpha-Kdo-(2->4)-alpha-Kdo-(2->6)-[4-P-L-Ara4N]-lipid A; (9Z)-Hexadec-9-enoyl-KDO2-lipid IV(A); KDO2-lipid A 1-diphosphate; PEtN-KDO2-lipid A; KDO2-lipid A 1-(2-aminoethyl diphosphate); KDO2-lipid A 1,4'-bis(2-aminoethyl diphosphate); Lipid IVB; Deacyl-lipid IVB; Deacyl-lipid IVA; H. pylori KDO2-lipid A; Palmitoleoyl-myristoyl-KDO2-lipid A; 3'-O-Deacylated KDO2-lipid A; C16-KDO2-lipid A; 1-Dephospho-KDO2-lipid A; 1-PEtN-KDO2-lipid A; 1-PEtN-KDO-lipid A; 4'-Dephosphorylated 1-PEtN-KDO-lipid A; H. pylori KDO-lipid A; Stearoyl-KDO2-lipid IVA; Lipid IIB; (S)-2-Hydroxymyristate-modified lipid A; H. pylori KDO2-lipid IVA

[Modules complete in this genome]
- KDO2-lipid A biosynthesis, Raetz pathway, LpxL-LpxM type (M00060)

[Related pathways]
- Pentose phosphate pathway; Amino sugar and nucleotide sugar metabolism
